N(7)-methylguanine-tRNA biosynthesis in Mesorhizobium australicum WSM2073

Class: tRNA modification. Proteins placed by automatic annotation (unreviewed entries).

Member: tRNA (guanine(46)-N(7))-methyltransferase (EC 2.1.1.33). Genes: trmB (Mesau_00025, L0KBY9)
  guanosine(46) in tRNA + S-adenosyl-L-methionine = N(7)-methylguanosine(46) in tRNA + S-adenosyl-L-homocysteine [RHEA:42708]
